Pathway: Fatty acid biosynthesis - Terrisporobacter glycolicus
KEGG pathway tgc00061
Organism: Terrisporobacter glycolicus (Prokaryotes > Bacteria > Clostridia > Terrisporobacter)
The steps and any description are KEGG's general ones. This genome's genes are matched to them by orthology.
Only part of this genome's gene assignments is listed here.
Class: Metabolism > Lipid metabolism

[Fatty acid biosynthesis, elongation (module M00083, complete in this genome)]
1. Acetyl-[acyl-carrier protein] + Malonyl-[acyl-carrier protein] => Acetoacetyl-[acp]. Acetyl-[acyl-carrier protein] + Malonyl-[acyl-carrier protein] <=> Acetoacetyl-[acp] + CO2 + Acyl-carrier protein (R04355, EC 2.3.1.179). Catalysed by 3-oxoacyl-[acyl-carrier-protein] synthase II: fabF (L0P85_01830).
2. Acetoacetyl-[acp] <=> (3R)-3-Hydroxybutanoyl-[acyl-carrier protein]. (3R)-3-Hydroxybutanoyl-[acyl-carrier protein] + NADP+ <=> Acetoacetyl-[acp] + NADPH + H+ (R04533, EC 1.1.1.100). Catalysed by 3-oxoacyl-[acyl-carrier protein] reductase: fabG (L0P85_01825), fabG (L0P85_09905), L0P85_15495.
3. (3R)-3-Hydroxybutanoyl-[acyl-carrier protein] <=> But-2-enoyl-[acyl-carrier protein]. (3R)-3-Hydroxybutanoyl-[acyl-carrier protein] <=> But-2-enoyl-[acyl-carrier protein] + H2O (R04428, EC 4.2.1.59). Catalysed by 3-hydroxyacyl-[acyl-carrier-protein] dehydratase: fabZ (L0P85_01840).
4. But-2-enoyl-[acyl-carrier protein] <=> Butyryl-[acp]. Butyryl-[acp] + NAD+ <=> But-2-enoyl-[acyl-carrier protein] + NADH + H+ (R04429, EC 1.3.1.9). Catalysed by enoyl-[acyl-carrier protein] reductase / trans-2-enoyl-CoA reductase (NAD+): L0P85_15470; enoyl-[acyl-carrier protein] reductase II: fabK (L0P85_01815).
5. Butyryl-[acp] + Malonyl-[acyl-carrier protein] => 3-Oxohexanoyl-[acp]. Butyryl-[acp] + Malonyl-[acyl-carrier protein] <=> 3-Oxohexanoyl-[acp] + CO2 + Acyl-carrier protein (R04952, EC 2.3.1.179). Catalysed by 3-oxoacyl-[acyl-carrier-protein] synthase II: fabF.
6. 3-Oxohexanoyl-[acp] <=> (3R)-3-Hydroxyhexanoyl-[acyl-carrier protein]. (3R)-3-Hydroxyhexanoyl-[acyl-carrier protein] + NADP+ <=> 3-Oxohexanoyl-[acp] + NADPH + H+ (R04953, EC 1.1.1.100). Catalysed by 3-oxoacyl-[acyl-carrier protein] reductase: fabG, L0P85_15495.
7. (3R)-3-Hydroxyhexanoyl-[acyl-carrier protein] <=> trans-Hex-2-enoyl-[acp]. (3R)-3-Hydroxyhexanoyl-[acyl-carrier protein] <=> trans-Hex-2-enoyl-[acp] + H2O (R04954, EC 4.2.1.59). Catalysed by 3-hydroxyacyl-[acyl-carrier-protein] dehydratase: fabZ.
8. trans-Hex-2-enoyl-[acp] <=> Hexanoyl-[acp]. Hexanoyl-[acp] + NAD+ <=> trans-Hex-2-enoyl-[acp] + NADH + H+ (R04955, EC 1.3.1.9). Catalysed by enoyl-[acyl-carrier protein] reductase / trans-2-enoyl-CoA reductase (NAD+): L0P85_15470; enoyl-[acyl-carrier protein] reductase II: fabK.
9. Hexanoyl-[acp] + Malonyl-[acyl-carrier protein] => 3-Oxooctanoyl-[acp]. Hexanoyl-[acp] + Malonyl-[acyl-carrier protein] <=> 3-Oxooctanoyl-[acp] + CO2 + Acyl-carrier protein (R04957, EC 2.3.1.179). Catalysed by 3-oxoacyl-[acyl-carrier-protein] synthase II: fabF.
10. 3-Oxooctanoyl-[acp] <=> (3R)-3-Hydroxyoctanoyl-[acyl-carrier protein]. (3R)-3-Hydroxyoctanoyl-[acyl-carrier protein] + NADP+ <=> 3-Oxooctanoyl-[acp] + NADPH + H+ (R04536, EC 1.1.1.100). Catalysed by 3-oxoacyl-[acyl-carrier protein] reductase: fabG, L0P85_15495.
11. (3R)-3-Hydroxyoctanoyl-[acyl-carrier protein] <=> trans-Oct-2-enoyl-[acp]. (3R)-3-Hydroxyoctanoyl-[acyl-carrier protein] <=> trans-Oct-2-enoyl-[acp] + H2O (R04537, EC 4.2.1.59). Catalysed by 3-hydroxyacyl-[acyl-carrier-protein] dehydratase: fabZ.
12. trans-Oct-2-enoyl-[acp] <=> Octanoyl-[acp]. Octanoyl-[acp] + NAD+ <=> trans-Oct-2-enoyl-[acp] + NADH + H+ (R04958, EC 1.3.1.9). Catalysed by enoyl-[acyl-carrier protein] reductase / trans-2-enoyl-CoA reductase (NAD+): L0P85_15470; enoyl-[acyl-carrier protein] reductase II: fabK.
13. Octanoyl-[acp] + Malonyl-[acyl-carrier protein] => 3-Oxodecanoyl-[acp]. Octanoyl-[acp] + Malonyl-[acyl-carrier protein] <=> 3-Oxodecanoyl-[acp] + CO2 + Acyl-carrier protein (R04960, EC 2.3.1.179). Catalysed by 3-oxoacyl-[acyl-carrier-protein] synthase II: fabF.
14. 3-Oxodecanoyl-[acp] <=> (3R)-3-Hydroxydecanoyl-[acyl-carrier protein]. (3R)-3-Hydroxydecanoyl-[acyl-carrier protein] + NADP+ <=> 3-Oxodecanoyl-[acp] + NADPH (R04534, EC 1.1.1.100). Catalysed by 3-oxoacyl-[acyl-carrier protein] reductase: fabG, L0P85_15495.
15. (3R)-3-Hydroxydecanoyl-[acyl-carrier protein] <=> trans-Dec-2-enoyl-[acp]. (3R)-3-Hydroxydecanoyl-[acyl-carrier protein] <=> trans-Dec-2-enoyl-[acp] + H2O (R04535, EC 4.2.1.59). Catalysed by 3-hydroxyacyl-[acyl-carrier-protein] dehydratase: fabZ.
16. trans-Dec-2-enoyl-[acp] <=> Decanoyl-[acp]. Decanoyl-[acp] + NAD+ <=> trans-Dec-2-enoyl-[acp] + NADH + H+ (R04961, EC 1.3.1.9). Catalysed by enoyl-[acyl-carrier protein] reductase / trans-2-enoyl-CoA reductase (NAD+): L0P85_15470; enoyl-[acyl-carrier protein] reductase II: fabK.
17. Decanoyl-[acp] + Malonyl-[acyl-carrier protein] => 3-Oxododecanoyl-[acp]. Decanoyl-[acp] + Malonyl-[acyl-carrier protein] <=> 3-Oxododecanoyl-[acp] + CO2 + Acyl-carrier protein (R04963, EC 2.3.1.179). Catalysed by 3-oxoacyl-[acyl-carrier-protein] synthase II: fabF.
18. 3-Oxododecanoyl-[acp] <=> (3R)-3-Hydroxydodecanoyl-[acyl-carrier protein]. (3R)-3-Hydroxydodecanoyl-[acyl-carrier protein] + NADP+ <=> 3-Oxododecanoyl-[acp] + NADPH + H+ (R04964, EC 1.1.1.100). Catalysed by 3-oxoacyl-[acyl-carrier protein] reductase: fabG, L0P85_15495.
19. (3R)-3-Hydroxydodecanoyl-[acyl-carrier protein] <=> trans-Dodec-2-enoyl-[acp]. (3R)-3-Hydroxydodecanoyl-[acyl-carrier protein] <=> trans-Dodec-2-enoyl-[acp] + H2O (R04965, EC 4.2.1.59). Catalysed by 3-hydroxyacyl-[acyl-carrier-protein] dehydratase: fabZ.
20. trans-Dodec-2-enoyl-[acp] <=> Dodecanoyl-[acyl-carrier protein]. Dodecanoyl-[acyl-carrier protein] + NAD+ <=> trans-Dodec-2-enoyl-[acp] + NADH + H+ (R04724, EC 1.3.1.9). Catalysed by enoyl-[acyl-carrier protein] reductase / trans-2-enoyl-CoA reductase (NAD+): L0P85_15470; enoyl-[acyl-carrier protein] reductase II: fabK.
21. Dodecanoyl-[acyl-carrier protein] + Malonyl-[acyl-carrier protein] => 3-Oxotetradecanoyl-[acp]. Dodecanoyl-[acyl-carrier protein] + Malonyl-[acyl-carrier protein] <=> 3-Oxotetradecanoyl-[acp] + CO2 + Acyl-carrier protein (R04726, EC 2.3.1.179). Catalysed by 3-oxoacyl-[acyl-carrier-protein] synthase II: fabF.
22. 3-Oxotetradecanoyl-[acp] <=> (3R)-3-Hydroxytetradecanoyl-[acyl-carrier protein]. (3R)-3-Hydroxytetradecanoyl-[acyl-carrier protein] + NADP+ <=> 3-Oxotetradecanoyl-[acp] + NADPH + H+ (R04566, EC 1.1.1.100). Catalysed by 3-oxoacyl-[acyl-carrier protein] reductase: fabG, L0P85_15495.
23. (3R)-3-Hydroxytetradecanoyl-[acyl-carrier protein] <=> trans-Tetradec-2-enoyl-[acp]. (3R)-3-Hydroxytetradecanoyl-[acyl-carrier protein] <=> trans-Tetradec-2-enoyl-[acp] + H2O (R04568, EC 4.2.1.59). Catalysed by 3-hydroxyacyl-[acyl-carrier-protein] dehydratase: fabZ.
24. trans-Tetradec-2-enoyl-[acp] <=> Tetradecanoyl-[acp]. Tetradecanoyl-[acp] + NAD+ <=> trans-Tetradec-2-enoyl-[acp] + NADH + H+ (R04966, EC 1.3.1.9). Catalysed by enoyl-[acyl-carrier protein] reductase / trans-2-enoyl-CoA reductase (NAD+): L0P85_15470; enoyl-[acyl-carrier protein] reductase II: fabK.
25. Tetradecanoyl-[acp] + Malonyl-[acyl-carrier protein] => 3-Oxohexadecanoyl-[acp]. Tetradecanoyl-[acp] + Malonyl-[acyl-carrier protein] <=> 3-Oxohexadecanoyl-[acp] + CO2 + Acyl-carrier protein (R04968, EC 2.3.1.179). Catalysed by 3-oxoacyl-[acyl-carrier-protein] synthase II: fabF.
26. 3-Oxohexadecanoyl-[acp] <=> (3R)-3-Hydroxypalmitoyl-[acyl-carrier protein]. (3R)-3-Hydroxypalmitoyl-[acyl-carrier protein] + NADP+ <=> 3-Oxohexadecanoyl-[acp] + NADPH + H+ (R04543, EC 1.1.1.100). Catalysed by 3-oxoacyl-[acyl-carrier protein] reductase: fabG, L0P85_15495.
27. (3R)-3-Hydroxypalmitoyl-[acyl-carrier protein] <=> trans-Hexadec-2-enoyl-[acp]. (3R)-3-Hydroxypalmitoyl-[acyl-carrier protein] <=> trans-Hexadec-2-enoyl-[acp] + H2O (R04544, EC 4.2.1.59). Catalysed by 3-hydroxyacyl-[acyl-carrier-protein] dehydratase: fabZ.
28. trans-Hexadec-2-enoyl-[acp] <=> Hexadecanoyl-[acp]. Hexadecanoyl-[acp] + NAD+ <=> trans-Hexadec-2-enoyl-[acp] + NADH + H+ (R04969, EC 1.3.1.9). Catalysed by enoyl-[acyl-carrier protein] reductase / trans-2-enoyl-CoA reductase (NAD+): L0P85_15470; enoyl-[acyl-carrier protein] reductase II: fabK.

[Fatty acid biosynthesis, initiation (module M00082, complete in this genome)]
1. Acetyl-CoA <=> Malonyl-CoA. ATP + Acetyl-CoA + HCO3- <=> ADP + Orthophosphate + Malonyl-CoA (R00742, EC 6.4.1.2). Catalysed by acetyl-CoA carboxylase, biotin carboxylase subunit: L0P85_01845, L0P85_13710; acetyl-CoA carboxylase carboxyl transferase subunit alpha: L0P85_01855; acetyl-CoA carboxylase carboxyl transferase subunit beta: accD (L0P85_01850); acetyl-CoA carboxylase biotin carboxyl carrier protein: accB (L0P85_01835), accB (L0P85_13715).
2. Malonyl-CoA => Malonyl-[acyl-carrier protein]. Malonyl-CoA + Acyl-carrier protein <=> CoA + Malonyl-[acyl-carrier protein] (R01626, EC 2.3.1.39). Catalysed by [acyl-carrier-protein] S-malonyltransferase: fabD (L0P85_01820).
3. From the substrate of step 1: Acetyl-CoA => Acetyl-[acyl-carrier protein]. Reaction R01624.
4. Acetyl-[acyl-carrier protein] + Malonyl-[acyl-carrier protein] => Acetoacetyl-[acp]. Reaction R04355 (fabF), as in step 1 of module M00083.
  Alternative to steps 3-4: Acetyl-CoA + Malonyl-[acyl-carrier protein] => Acetoacetyl-[acp]. Acetyl-CoA + Malonyl-[acyl-carrier protein] <=> Acetoacetyl-[acp] + CoA + CO2 (R10707, EC 2.3.1.180). Catalysed by 3-oxoacyl-[acyl-carrier-protein] synthase III: L0P85_01805.

[Further reactions]
  Acyl-[acyl-carrier protein] + Malonyl-[acyl-carrier protein] => 3-Oxoacyl-[acyl-carrier protein]. Acyl-[acyl-carrier protein] + Malonyl-[acyl-carrier protein] <=> 3-Oxoacyl-[acyl-carrier protein] + CO2 + Acyl-carrier protein (R02768, EC 2.3.1.179). Catalysed by 3-oxoacyl-[acyl-carrier-protein] synthase II: fabF.
  3-Oxoacyl-[acyl-carrier protein] <=> (3R)-3-Hydroxyacyl-[acyl-carrier protein]. (3R)-3-Hydroxyacyl-[acyl-carrier protein] + NADP+ <=> 3-Oxoacyl-[acyl-carrier protein] + NADPH + H+ (R02767, EC 1.1.1.100). Catalysed by 3-oxoacyl-[acyl-carrier protein] reductase: fabG, L0P85_15495.
  (3R)-3-Hydroxyacyl-[acyl-carrier protein] <=> trans-2,3-Dehydroacyl-[acyl-carrier protein]. (3R)-3-Hydroxyacyl-[acyl-carrier protein] <=> trans-2,3-Dehydroacyl-[acyl-carrier protein] + H2O (R10208, EC 4.2.1.59). Catalysed by 3-hydroxyacyl-[acyl-carrier-protein] dehydratase: fabZ.
  trans-2,3-Dehydroacyl-[acyl-carrier protein] <=> Acyl-[acyl-carrier protein]. Acyl-[acyl-carrier protein] + NAD+ <=> trans-2,3-Dehydroacyl-[acyl-carrier protein] + NADH + H+ (R01403, EC 1.3.1.9). Catalysed by enoyl-[acyl-carrier protein] reductase / trans-2-enoyl-CoA reductase (NAD+): L0P85_15470; enoyl-[acyl-carrier protein] reductase II: fabK.
  Hexadecanoyl-[acp] + Malonyl-[acyl-carrier protein] => 3-Oxostearoyl-[acp]. Hexadecanoyl-[acp] + Malonyl-[acyl-carrier protein] <=> 3-Oxostearoyl-[acp] + Acyl-carrier protein + CO2 (R07762, EC 2.3.1.179). Catalysed by 3-oxoacyl-[acyl-carrier-protein] synthase II: fabF.
  3-Oxostearoyl-[acp] <=> (3R)-3-Hydroxyoctadecanoyl-[acyl-carrier protein]. 3-Oxostearoyl-[acp] + NADPH + H+ <=> (3R)-3-Hydroxyoctadecanoyl-[acyl-carrier protein] + NADP+ (R07763, EC 1.1.1.100). Catalysed by 3-oxoacyl-[acyl-carrier protein] reductase: fabG, L0P85_15495.
  (3R)-3-Hydroxyoctadecanoyl-[acyl-carrier protein] <=> (2E)-Octadecenoyl-[acp]. (3R)-3-Hydroxyoctadecanoyl-[acyl-carrier protein] <=> (2E)-Octadecenoyl-[acp] + H2O (R07764, EC 2.3.1.-, 4.2.1.-). Catalysed by 3-hydroxyacyl-[acyl-carrier-protein] dehydratase: fabZ.
  (2E)-Octadecenoyl-[acp] <=> Octadecanoyl-[acyl-carrier protein]. (2E)-Octadecenoyl-[acp] + NADH + H+ <=> Octadecanoyl-[acyl-carrier protein] + NAD+ (R07765, EC 1.3.1.9). Catalysed by enoyl-[acyl-carrier protein] reductase II: fabK.

[Modules complete in this genome]
  Fatty acid biosynthesis, initiation (M00082)
  Fatty acid biosynthesis, elongation (M00083)
